A KEGG organism pathway
Organism: Agrobacterium arsenijevicii (Prokaryotes > Bacteria > Alphaproteobacteria > Agrobacterium)
The steps and any description are KEGG's general ones. This genome's genes are matched to them by orthology.
Only part of this genome's gene assignments is listed here.

Genes
  mraY (AB1J11_008805): phospho-N-acetylmuramoyl-pentapeptide-transferase [K01000; EC 2.7.8.13]

The pathway described above: Vancomycin resistance - Agrobacterium arsenijevicii
KEGG pathway aars01502
Class: Human Diseases > Drug resistance: antimicrobial
